Organism: Lactuca sativa
Source: MapMan bin assignment (PLAZA 5.0)

Aldolase (4):
Lsat_1_v5_gn_1_80541, Lsat_1_v5_gn_8_99221, Lsat_1_v5_gn_2_108040, Lsat_1_v5_gn_4_66321

Dehydratase (2):
Lsat_1_v5_gn_1_51101, Lsat_1_v5_gn_6_29060

MapMan bin: Amino acid metabolism > degradation > threonine
Identifier: 4.2.5
Parent bin: Amino acid metabolism > degradation
Child terms with annotated genes: Amino acid metabolism > degradation > threonine > threonine aldolase (4); Amino acid metabolism > degradation > threonine > threonine dehydratase (2)
